Riboflavin biosynthesis in Bergeyella zoohelcum ATCC 43767

Class: Cofactor biosynthesis. Proteins placed by automatic annotation (unreviewed entries).

Sub-pathway: 2-hydroxy-3-oxobutyl phosphate from D-ribulose 5-phosphate
Step 1 of 1: 3,4-dihydroxy-2-butanone-4-phosphate synthase (EC 4.1.99.12). Genes: ribB (HMPREF9699_01048, K1LZU3)
  D-ribulose 5-phosphate = (2S)-2-hydroxy-3-oxobutyl phosphate + formate + H(+) [RHEA:18457]

Sub-pathway: 5-amino-6-(D-ribitylamino)uracil from GTP
Step 1 of 4: GTP cyclohydrolase II (EC 3.5.4.25). Genes: HMPREF9699_01812 (K1LZI8)
  GTP + 4 H2O = 2,5-diamino-6-hydroxy-4-(5-phosphoribosylamino)-pyrimidine + formate + 2 phosphate + 3 H(+) [RHEA:23704]
Step 2 of 4: diaminohydroxyphosphoribosylaminopyrimidine deaminase (EC 3.5.4.26); 5-amino-6-(5-phosphoribosylamino)uracil reductase (EC 1.1.1.193). Genes: HMPREF9699_01976 (K1MDK2)
  2,5-diamino-6-hydroxy-4-(5-phosphoribosylamino)-pyrimidine + H2O + H(+) = 5-amino-6-(5-phospho-D-ribosylamino)uracil + NH4(+) [RHEA:21868]
  5-amino-6-(5-phospho-D-ribitylamino)uracil + NADP(+) = 5-amino-6-(5-phospho-D-ribosylamino)uracil + NADPH + H(+) [RHEA:17845]

Sub-pathway: riboflavin from 2-hydroxy-3-oxobutyl phosphate and 5-amino-6-(D-ribitylamino)uracil
Step 1 of 2: 6,7-dimethyl-8-ribityllumazine synthase (EC 2.5.1.78). Genes: ribH (HMPREF9699_00100, K1LS30)
  (2S)-2-hydroxy-3-oxobutyl phosphate + 5-amino-6-(D-ribitylamino)uracil = 6,7-dimethyl-8-(1-D-ribityl)lumazine + phosphate + 2 H2O + H(+) [RHEA:26152]
